Phosphatidylglycerol biosynthesis in Candidatus Macondimonas diazotrophica

Class: Phospholipid metabolism. Proteins placed by automatic annotation (unreviewed entries).

Sub-pathway: phosphatidylglycerol from CDP-diacylglycerol
Step 2 of 2: phosphatidylglycerophosphatase (EC 3.1.3.27). Genes: E4680_08115 (A0A4Z0F828)
  a 1,2-diacyl-sn-glycero-3-phospho-(1'-sn-glycero-3'-phosphate) + H2O = a 1,2-diacyl-sn-glycero-3-phospho-(1'-sn-glycerol) + phosphate [RHEA:33751]
